1-deoxy-D-xylulose 5-phosphate biosynthesis in Thermincola carboxydiphila JR

Class: Metabolic intermediate biosynthesis. Proteins placed by automatic annotation (unreviewed entries).

Sub-pathway: 1-deoxy-D-xylulose 5-phosphate from D-glyceraldehyde 3-phosphate and pyruvate
Step 1 of 1: 1-deoxy-D-xylulose-5-phosphate synthase (EC 2.2.1.7). Genes: dxs (TherJR_1699, D5X7H8)
  D-glyceraldehyde 3-phosphate + pyruvate + H(+) = 1-deoxy-D-xylulose 5-phosphate + CO2 [RHEA:12605]
